Organism: Dioscorea dumetorum
Source: MapMan bin assignment (PLAZA 5.0)

Genes assigned to this bin (4):
DDU047G0001, DDU011G0004, DDU014G0034, DDU352G0003

MapMan bin: RNA biosynthesis > RNA polymerase I-dependent transcription > basal transcription factor (TFIa/RRN3)
Identifier: 15.2.1
Parent bin: RNA biosynthesis > RNA polymerase I-dependent transcription
